Cellular respiration > oxidative phosphorylation
Quercus lobata, MapMan bin assignment (PLAZA 5.0)

Identifier: 2.4
Parent bin: Cellular respiration
Child terms with annotated genes: Cellular respiration > oxidative phosphorylation > NADH dehydrogenase complex (38); Cellular respiration > oxidative phosphorylation > alternative NAD(P)H dehydrogenase activities (13); Cellular respiration > oxidative phosphorylation > cytochrome c reductase complex (16); Cellular respiration > oxidative phosphorylation > cytochrome c (9); Cellular respiration > oxidative phosphorylation > cytochrome c oxidase complex (19); Cellular respiration > oxidative phosphorylation > ATP synthase complex (18)

Cellular respiration > oxidative phosphorylation > NADH dehydrogenase complex (38):
- QL08p049830
- EMB1467 (NADH-ubiquinone dehydrogenase)
- QL05p068624
- LOC115960966 (NADH:ubiquinone oxidoreductase, 17.2kDa subunit)
- LOC115965574 (NADH dehydrogenase [ubiquinone] 1 beta subcomplex subunit 10-B-like)
- LOC115992767 (NADH-quinone oxidoreductase subunit B-like)
- EMB1793 (LYR family of Fe/S cluster biogenesis protein)
- LOC115977665 (NADH dehydrogenase (ubiquinone)s)
- LOC115974606 (NADH dehydrogenase ubiquinone 1 beta subcomplex subunit)
- QL11p010970
- LOC115960956 (NADH-ubiquinone oxidoreductase-like protein)
- LOC115969287 (NADH dehydrogenase [ubiquinone] iron-sulfur protein 8-A, mitochondrial)
- LOC115974372 (gamma carbonic anhydrase 1)
- LOC115979137 (copper ion binding protein)
- QL03p047951
- LOC115994923 (GRIM-19 protein)
- QL03p046056
- LOC115970072 (NADH dehydrogenase ubiquinone 1 beta subcomplex subunit)
- QL03p040948
- LOC115967275 (neuronal acetylcholine receptor subunit alpha-5)
- LOC115960675 (NAD(P)-binding Rossmann-fold superfamily protein)
- QL03p040577
- CI51 (51 kDa subunit of complex I)
- LOC115963927 (gamma carbonic anhydrase-like 2, mitochondrial)
- QL11p046417
- QL08p014343
- QL05p068978
- QL05p065477
- FRO1 (NADH-ubiquinone oxidoreductase-like protein)
- LOC115953355 (uncharacterized LOC115953355)
- LOC115965345 (furry)
- LOC115959251 (NADH-ubiquinone oxidoreductase-like protein)
- LOC115970737 (NADH-ubiquinone oxidoreductase-like protein)
- LOC115953353 (NADH dehydrogenase ubiquinone 1 alpha subcomplex subunit)
- LOC115995207 (Cox19-like CHCH family protein)
- LOC115971463 (NADH-ubiquinone oxidoreductase 20 kDa subunit)
- LOC115978998 (NADH-ubiquinone oxidoreductase)
- LOC115987396 (LYR family of Fe/S cluster biogenesis protein)

Cellular respiration > oxidative phosphorylation > alternative NAD(P)H dehydrogenase activities (13):
QL07p038984, LOC115988427, QL07p038733, LOC115989710, QL07p036228, QL11p021203, LOC115955899, LOC115986754, NDC1, QL93p2004_0037, QL01p027412, LOC115968829, LOC115970928

Cellular respiration > oxidative phosphorylation > cytochrome c reductase complex (16):
- LOC115975605 (mitochondrial-processing peptidase subunit alpha-like)
- QL11p018723
- QL07p039050
- QL02p023157
- LOC115991811 (mitochondrial-processing peptidase subunit alpha-like)
- LOC115982519 (cytochrome b-c1 complex subunit Rieske-4, mitochondrial-like)
- LOC115954492 (mitochondrial-processing peptidase subunit alpha-like)
- QL07p038800
- QL03p059558
- MPPBETA (Insulinase (Peptidase family M16) protein)
- QL02p087302
- QL09p041996
- LOC115976345 (cytochrome b-c1 complex subunit Rieske-4, mitochondrial-like)
- LOC115976497 (cytochrome c1-2, heme protein, mitochondrial)
- QL03p057485
- QL09p041869

Cellular respiration > oxidative phosphorylation > cytochrome c (9):
LOC115961031, QL02p101919, QL93p0053_0961, QL02p008127, CCMH, QL02p102555, ABCI1, G1, QL04p072001

Cellular respiration > oxidative phosphorylation > cytochrome c oxidase complex (19):
HCC1, LOC115950567, LOC115955606, LOC115962321, LOC115965796, LOC115974988, LOC115977341, QL02p030669, QL02p060046, QL04p031979, QL05p020889, QL05p021035, QL05p027519, QL06p049886, QL06p051825, QL08p021806, QL10p013938, QL10p061777, QL12p007232

Cellular respiration > oxidative phosphorylation > ATP synthase complex (18):
- ATPQ (ATP synthase D chain)
- LOC115963942 (ATP synthase subunit gamma, mitochondrial-like)
- LOC115965540 (ATP synthase subunit beta, mitochondrial-like)
- LOC115971575 (uncharacterized LOC115971575)
- LOC115974475 (ATP synthase subunit beta, mitochondrial)
- LOC115976154 (uncharacterized LOC115976154)
- LOC115976531 (ATP12 protein-like protein)
- LOC115980211 (ATPase complex subunit)
- LOC115984363 (ATP synthase subunit delta', mitochondrial-like)
- QL01p032862
- QL04p006659
- QL04p069154
- QL05p083267
- QL05p083316
- QL10p019470
- QL10p019482
- QL12p007691
- QL12p027939
